Propanoate metabolism in unclassified Fournierella (metagenomic species pangenome msp_0583)
Subsystem of Gut microbiome atlas model msp_0583, a genome-scale metabolic model of unclassified Fournierella (metagenomic species pangenome msp_0583). It holds 5 reactions.
The model file names no subsystems; reactions are grouped by the subsystem or pathway that their identifiers have in BiGG, VMH, KEGG or MetaCyc, so a group may be only a fragment of its pathway.

1. Propane-1,2-diol:NAD+ oxidoreductase, EC 1.1.1.77
   NADH + H+ + L-Lactaldehyde → NAD + 1,2-Propanediol  (cytosol)

2. Propane-1,3-diol:NAD+ 1-oxidoreductase, EC 1.1.1.202
   NADH + H+ + Propanal → NAD + Optal  (cytosol)

3. Acetyl-CoA:formate C-acetyltransferase, EC 2.3.1.54
   CoA + 2-Oxobutyrate → Formate + Propionyl-CoA  (cytosol)

4. acetyl-CoA:phosphate acetyltransferase, EC 2.3.1.8
   Phosphate + H+ + Propionyl-CoA ⇌ CoA + Propionyl phosphate  (cytosol)

5. ATP:acetate phosphotransferase, EC 2.7.2.1, 2.7.2.15
   ADP + Propionyl phosphate → ATP + H+ + Propionate  (cytosol)